WALNUT_00020564 targets
Juglans regia, PlantRegMap

Method: promoter scan with the factor's binding motif, no further support

Genes with the motif in their promoter (450):
WALNUT_00000069, WALNUT_00000142, WALNUT_00000255, WALNUT_00000306, WALNUT_00000311, WALNUT_00000401, WALNUT_00000433, WALNUT_00000670, WALNUT_00000704, WALNUT_00000751, WALNUT_00000929, WALNUT_00000934, WALNUT_00000959, WALNUT_00000998, WALNUT_00001123, WALNUT_00001244, WALNUT_00001491, WALNUT_00001573, WALNUT_00001602, WALNUT_00001690, WALNUT_00001769, WALNUT_00001799, WALNUT_00001837, WALNUT_00001838, WALNUT_00001946,
WALNUT_00001957, WALNUT_00001984, WALNUT_00002168, WALNUT_00002210, WALNUT_00002271, WALNUT_00002301, WALNUT_00002305, WALNUT_00002452, WALNUT_00002566, WALNUT_00002653, WALNUT_00002714, WALNUT_00002763, WALNUT_00002876, WALNUT_00002952, WALNUT_00002989, WALNUT_00003121, WALNUT_00003174, WALNUT_00003320, WALNUT_00003335, WALNUT_00003398, WALNUT_00003442, WALNUT_00003476, WALNUT_00004012, WALNUT_00004022, WALNUT_00004148,
WALNUT_00004167, WALNUT_00004179, WALNUT_00004233, WALNUT_00004361, WALNUT_00004375, WALNUT_00004380, WALNUT_00004438, WALNUT_00004496, WALNUT_00004511, WALNUT_00004564, WALNUT_00004591, WALNUT_00004615, WALNUT_00004616, WALNUT_00004831, WALNUT_00004879, WALNUT_00004918, WALNUT_00004972, WALNUT_00005042, WALNUT_00005046, WALNUT_00005071, WALNUT_00005107, WALNUT_00005128, WALNUT_00005130, WALNUT_00005145, WALNUT_00005332,
WALNUT_00005525, WALNUT_00005588, WALNUT_00005683, WALNUT_00005722, WALNUT_00005849, WALNUT_00005854, WALNUT_00006028, WALNUT_00006233, WALNUT_00006258, WALNUT_00006297, WALNUT_00006305, WALNUT_00006310, WALNUT_00006381, WALNUT_00006482, WALNUT_00006555, WALNUT_00006559, WALNUT_00006794, WALNUT_00006838, WALNUT_00006870, WALNUT_00006948, WALNUT_00006963, WALNUT_00007026, WALNUT_00007030, WALNUT_00007032, WALNUT_00007034,
WALNUT_00007079, WALNUT_00007133, WALNUT_00007160, WALNUT_00007198, WALNUT_00007207, WALNUT_00007224, WALNUT_00007243, WALNUT_00007279, WALNUT_00007357, WALNUT_00007380, WALNUT_00007400, WALNUT_00007409, WALNUT_00007531, WALNUT_00007552, WALNUT_00007596, WALNUT_00007629, WALNUT_00007758, WALNUT_00007815, WALNUT_00007912, WALNUT_00007928, WALNUT_00007938, WALNUT_00008230, WALNUT_00008269, WALNUT_00008277, WALNUT_00008441,
WALNUT_00008609, WALNUT_00008652, WALNUT_00008830, WALNUT_00008938, WALNUT_00008954, WALNUT_00009026, WALNUT_00009107, WALNUT_00009215, WALNUT_00009252, WALNUT_00009563, WALNUT_00009614, WALNUT_00009627, WALNUT_00009677, WALNUT_00009694, WALNUT_00009722, WALNUT_00009735, WALNUT_00009745, WALNUT_00009791, WALNUT_00009826, WALNUT_00009860, WALNUT_00009913, WALNUT_00010188, WALNUT_00010258, WALNUT_00010278, WALNUT_00010304,
WALNUT_00010332, WALNUT_00010341, WALNUT_00010396, WALNUT_00010421, WALNUT_00010432, WALNUT_00010441, WALNUT_00010516, WALNUT_00010574, WALNUT_00010650, WALNUT_00010662, WALNUT_00010678, WALNUT_00010752, WALNUT_00010793, WALNUT_00010799, WALNUT_00010879, WALNUT_00010886, WALNUT_00010962, WALNUT_00011003, WALNUT_00011072, WALNUT_00011138, WALNUT_00011143, WALNUT_00011209, WALNUT_00011234, WALNUT_00011292, WALNUT_00011426,
WALNUT_00011454, WALNUT_00011476, WALNUT_00011575, WALNUT_00011617, WALNUT_00011655, WALNUT_00011671, WALNUT_00011689, WALNUT_00011737, WALNUT_00011893, WALNUT_00011907, WALNUT_00011956, WALNUT_00012005, WALNUT_00012051, WALNUT_00012281, WALNUT_00012328, WALNUT_00012424, WALNUT_00012594, WALNUT_00012700, WALNUT_00012837, WALNUT_00012851, WALNUT_00012970, WALNUT_00013026, WALNUT_00013194, WALNUT_00013198, WALNUT_00013208,
WALNUT_00013214, WALNUT_00013394, WALNUT_00013396, WALNUT_00013407, WALNUT_00013466, WALNUT_00013525, WALNUT_00013582, WALNUT_00013617, WALNUT_00013631, WALNUT_00013634, WALNUT_00013758, WALNUT_00013886, WALNUT_00013913, WALNUT_00013963, WALNUT_00014181, WALNUT_00014207, WALNUT_00014211, WALNUT_00014310, WALNUT_00014458, WALNUT_00014530, WALNUT_00014557, WALNUT_00014635, WALNUT_00014790, WALNUT_00014865, WALNUT_00014924,
WALNUT_00014956, WALNUT_00014989, WALNUT_00015284, WALNUT_00015318, WALNUT_00015384, WALNUT_00015450, WALNUT_00015488, WALNUT_00015583, WALNUT_00015648, WALNUT_00015904, WALNUT_00016027, WALNUT_00016105, WALNUT_00016141, WALNUT_00016221, WALNUT_00016233, WALNUT_00016248, WALNUT_00016353, WALNUT_00016397, WALNUT_00016622, WALNUT_00016644, WALNUT_00016664, WALNUT_00016685, WALNUT_00016697, WALNUT_00016711, WALNUT_00016767,
WALNUT_00016839, WALNUT_00016882, WALNUT_00016907, WALNUT_00016912, WALNUT_00017052, WALNUT_00017196, WALNUT_00017256, WALNUT_00017329, WALNUT_00017494, WALNUT_00017671, WALNUT_00017692, WALNUT_00018053, WALNUT_00018090, WALNUT_00018108, WALNUT_00018129, WALNUT_00018149, WALNUT_00018161, WALNUT_00018164, WALNUT_00018424, WALNUT_00018517, WALNUT_00018536, WALNUT_00018718, WALNUT_00018756, WALNUT_00018859, WALNUT_00018907,
WALNUT_00018941, WALNUT_00018980, WALNUT_00019013, WALNUT_00019021, WALNUT_00019176, WALNUT_00019190, WALNUT_00019236, WALNUT_00019249, WALNUT_00019523, WALNUT_00019573, WALNUT_00019644, WALNUT_00019693, WALNUT_00019738, WALNUT_00019748, WALNUT_00019781, WALNUT_00019785, WALNUT_00019850, WALNUT_00019867, WALNUT_00020181, WALNUT_00020183, WALNUT_00020226, WALNUT_00020263, WALNUT_00020397, WALNUT_00020431, WALNUT_00020586,
WALNUT_00020591, WALNUT_00020611, WALNUT_00020780, WALNUT_00020805, WALNUT_00020872, WALNUT_00020880, WALNUT_00020914, WALNUT_00020955, WALNUT_00021028, WALNUT_00021059, WALNUT_00021092, WALNUT_00021097, WALNUT_00021457, WALNUT_00021461, WALNUT_00021571, WALNUT_00021711, WALNUT_00021847, WALNUT_00022195, WALNUT_00022210, WALNUT_00022215, WALNUT_00022311, WALNUT_00022328, WALNUT_00022454, WALNUT_00022517, WALNUT_00022548,
WALNUT_00022774, WALNUT_00022843, WALNUT_00022852, WALNUT_00022927, WALNUT_00022936, WALNUT_00022941, WALNUT_00023021, WALNUT_00023112, WALNUT_00023145, WALNUT_00023554, WALNUT_00023596, WALNUT_00023670, WALNUT_00023700, WALNUT_00023749, WALNUT_00023752, WALNUT_00023856, WALNUT_00023911, WALNUT_00023925, WALNUT_00024115, WALNUT_00024156, WALNUT_00024186, WALNUT_00024247, WALNUT_00024288, WALNUT_00024299, WALNUT_00024308,
WALNUT_00024322, WALNUT_00024349, WALNUT_00024402, WALNUT_00024485, WALNUT_00024486, WALNUT_00024510, WALNUT_00024618, WALNUT_00024649, WALNUT_00024760, WALNUT_00024860, WALNUT_00024895, WALNUT_00024975, WALNUT_00025004, WALNUT_00025205, WALNUT_00025382, WALNUT_00025474, WALNUT_00025539, WALNUT_00025722, WALNUT_00025764, WALNUT_00025925, WALNUT_00025937, WALNUT_00026002, WALNUT_00026044, WALNUT_00026052, WALNUT_00026156,
WALNUT_00026182, WALNUT_00026217, WALNUT_00026388, WALNUT_00026453, WALNUT_00026474, WALNUT_00026539, WALNUT_00026549, WALNUT_00026575, WALNUT_00026579, WALNUT_00026816, WALNUT_00026835, WALNUT_00027163, WALNUT_00027165, WALNUT_00027227, WALNUT_00027257, WALNUT_00027347, WALNUT_00027385, WALNUT_00027421, WALNUT_00027490, WALNUT_00027518, WALNUT_00027692, WALNUT_00027828, WALNUT_00027858, WALNUT_00027877, WALNUT_00027889,
WALNUT_00027965, WALNUT_00028144, WALNUT_00028147, WALNUT_00028245, WALNUT_00028364, WALNUT_00028377, WALNUT_00028380, WALNUT_00028452, WALNUT_00028460, WALNUT_00028468, WALNUT_00028725, WALNUT_00028742, WALNUT_00028754, WALNUT_00028763, WALNUT_00028895, WALNUT_00029065, WALNUT_00029066, WALNUT_00029068, WALNUT_00029161, WALNUT_00029188, WALNUT_00029190, WALNUT_00029192, WALNUT_00029331, WALNUT_00029402, WALNUT_00029695,
WALNUT_00029811, WALNUT_00029813, WALNUT_00030364, WALNUT_00030517, WALNUT_00030524, WALNUT_00030627, WALNUT_00030805, WALNUT_00030872, WALNUT_00030958, WALNUT_00031139, WALNUT_00031305, WALNUT_00031507, WALNUT_00031568, WALNUT_00031747, WALNUT_00031764, WALNUT_00031771, WALNUT_00031834, WALNUT_00031880, WALNUT_00031909, WALNUT_00031931, WALNUT_00031938, WALNUT_00032133, WALNUT_00032246, WALNUT_00032292, WALNUT_00032325
